Pathway: Other glycan degradation - Microbacterium binotii
KEGG pathway mbin00511
Organism: Microbacterium binotii (Prokaryotes > Bacteria > Actinomycetota > Microbacterium)
The steps and any description are KEGG's general ones. This genome's genes are matched to them by orthology.
Only part of this genome's gene assignments is listed here.
Class: Metabolism > Glycan biosynthesis and metabolism

[Genes]
- LXM64_12475: beta-N-acetylhexosaminidase [K12373; EC 3.2.1.52]
